N-acetylmuramate degradation in Pedobacter nyackensis

Class: Amino-sugar metabolism. Proteins placed by automatic annotation (unreviewed entries).

Member: N-acetylmuramic acid 6-phosphate etherase (EC 4.2.1.126). Genes: murQ (SAMN04488101_103154, A0A1W2C5L9)
  N-acetyl-D-muramate 6-phosphate + H2O = N-acetyl-D-glucosamine 6-phosphate + (R)-lactate [RHEA:26410]
